Pathway: Glycine, serine and threonine metabolism - Arthrobacter sulfonylureivorans
KEGG pathway asuf00260
Organism: Arthrobacter sulfonylureivorans (Prokaryotes > Bacteria > Actinomycetota > Arthrobacter)
Genes are placed on KEGG's reference pathway by orthology. The organism may not use every step.
Class: Metabolism > Amino acid metabolism

Serine is derived from 3-phospho-D-glycerate, an intermediate of glycolysis, and glycine is derived from serine. Threonine is an essential amino acid, which animals cannot synthesize. In bacteria and plants, threonine is derived from aspartate.

## Threonine biosynthesis, aspartate => homoserine => threonine (module M00018, complete in this genome)
Step 1: L-Aspartate => 4-Phospho-L-aspartate. ATP + L-Aspartate <=> ADP + 4-Phospho-L-aspartate (R00480, EC 2.7.2.4). Catalysed by aspartate kinase: MNQ99_17915.
Step 2: 4-Phospho-L-aspartate => L-Aspartate 4-semialdehyde. L-Aspartate 4-semialdehyde + Orthophosphate + NADP+ <=> 4-Phospho-L-aspartate + NADPH + H+ (R02291, EC 1.2.1.11). Catalysed by aspartate-semialdehyde dehydrogenase: asd (MNQ99_04940).
Step 3: L-Aspartate 4-semialdehyde <=> L-Homoserine. L-Homoserine + NAD+ <=> L-Aspartate 4-semialdehyde + NADH + H+ (R01773, EC 1.1.1.3). Catalysed by homoserine dehydrogenase: MNQ99_07590. Alternatively: L-Homoserine + NADP+ <=> L-Aspartate 4-semialdehyde + NADPH + H+ (R01775, EC 1.1.1.3). Catalysed by homoserine dehydrogenase: MNQ99_07590.
Step 4: L-Homoserine => O-Phospho-L-homoserine. ATP + L-Homoserine <=> ADP + O-Phospho-L-homoserine (R01771, EC 2.7.1.39). Catalysed by homoserine kinase: thrB (MNQ99_07600).
Step 5: O-Phospho-L-homoserine => L-Threonine. O-Phospho-L-homoserine + H2O <=> L-Threonine + Orthophosphate (R01466, EC 4.2.3.1). Catalysed by threonine synthase: thrC (MNQ99_07595).

## Ectoine biosynthesis, aspartate => ectoine (module M00033, complete in this genome)
Step 1: L-Aspartate => 4-Phospho-L-aspartate. Reaction R00480 (MNQ99_17915), as in step 1 of module M00018.
Step 2: 4-Phospho-L-aspartate => L-Aspartate 4-semialdehyde. Reaction R02291 (asd), as in step 2 of module M00018.
Step 3: L-Aspartate 4-semialdehyde => L-2,4-Diaminobutanoate. L-Glutamate + L-Aspartate 4-semialdehyde <=> 2-Oxoglutarate + L-2,4-Diaminobutanoate (R06977, EC 2.6.1.76). Catalysed by diaminobutyrate-2-oxoglutarate transaminase: ectB (MNQ99_00405).
Step 4: L-2,4-Diaminobutanoate => N(gamma)-Acetyldiaminobutyrate. L-2,4-Diaminobutanoate + Acetyl-CoA <=> N(gamma)-Acetyldiaminobutyrate + CoA (R06978, EC 2.3.1.178). Catalysed by L-2,4-diaminobutyric acid acetyltransferase: ectA (MNQ99_00410).
Step 5: N(gamma)-Acetyldiaminobutyrate => Ectoine. N(gamma)-Acetyldiaminobutyrate <=> H2O + Ectoine (R06979, EC 4.2.1.108). Catalysed by L-ectoine synthase: MNQ99_00400.

## Betaine biosynthesis, choline => betaine (module M00555, complete in this genome)
Step 1: Choline => Betaine aldehyde. Choline + Oxygen <=> Betaine aldehyde + Hydrogen peroxide (R01022, EC 1.1.3.17). Catalysed by choline oxidase: MNQ99_17080.
Step 2: Betaine aldehyde => Betaine. Betaine aldehyde + NAD+ + H2O <=> Betaine + NADH + 2 H+ (R02565, EC 1.2.1.8). Catalysed by betaine-aldehyde dehydrogenase: MNQ99_17075. Alternatively: Betaine aldehyde + NADP+ + H2O <=> Betaine + NADPH + 2 H+ (R02566, EC 1.2.1.8). Catalysed by betaine-aldehyde dehydrogenase: MNQ99_17075. Alternatively: Betaine aldehyde + Oxygen + H2O <=> Betaine + Hydrogen peroxide (R08211, EC 1.1.3.17). Catalysed by choline oxidase: MNQ99_17080.

## Serine biosynthesis, glycerate-3P => serine (module M00020, complete in this genome)
Step 1: 3-Phospho-D-glycerate <=> 3-Phosphonooxypyruvate. 3-Phospho-D-glycerate + NAD+ <=> 3-Phosphonooxypyruvate + NADH + H+ (R01513, EC 1.1.1.95). Catalysed by D-3-phosphoglycerate dehydrogenase / 2-oxoglutarate reductase: serA (MNQ99_08160).
Step 2: 3-Phosphonooxypyruvate <=> O-Phospho-L-serine. O-Phospho-L-serine + 2-Oxoglutarate <=> 3-Phosphonooxypyruvate + L-Glutamate (R04173, EC 2.6.1.52). Catalysed by phosphoserine aminotransferase: serC (MNQ99_15745).
Step 3: O-Phospho-L-serine => L-Serine. O-Phospho-L-serine + H2O <=> L-Serine + Orthophosphate (R00582, EC 3.1.3.3). Catalysed by phosphoserine phosphatase: serB (MNQ99_10830).

## Glycine cleavage system (module M00621, complete in this genome)
Step 1: Glycine + Lipoylprotein <=> [Protein]-S8-aminomethyldihydrolipoyllysine + CO2 (R03425, EC 1.4.4.2). Catalysed by glycine cleavage system P protein (glycine dehydrogenase): gcvP (MNQ99_03465).
Step 2: [Protein]-S8-aminomethyldihydrolipoyllysine + Tetrahydrofolate <=> Dihydrolipoylprotein + 5,10-Methylenetetrahydrofolate + Ammonia (R04125, EC 2.1.2.10). Catalysed by glycine cleavage system T protein (aminomethyltransferase): gcvT (MNQ99_03470).
Step 3: Dihydrolipoylprotein => Lipoylprotein. Dihydrolipoylprotein + NAD+ <=> Lipoylprotein + NADH + H+ (R03815, EC 1.8.1.4). Catalysed by dihydrolipoyl dehydrogenase: lpdA (MNQ99_11815).
Step 4: From the substrate of step 2: Glycine + Tetrahydrofolate => Ammonia + 5,10-Methylenetetrahydrofolate. Glycine + Tetrahydrofolate + NAD+ <=> 5,10-Methylenetetrahydrofolate + Ammonia + CO2 + NADH + H+ (R01221, EC 1.4.1.27). Catalysed by glycine cleavage system P protein (glycine dehydrogenase): gcvP; dihydrolipoyl dehydrogenase: lpdA; glycine cleavage system T protein (aminomethyltransferase): gcvT; glycine cleavage system H protein: gcvH (MNQ99_12125).

## Betaine degradation, bacteria, betaine => pyruvate (module M00975, partly present)
Step 1: Betaine => N,N-Dimethylglycine. Reaction R13016. No gene is listed for this step.
Step 2: N,N-Dimethylglycine => Sarcosine. N,N-Dimethylglycine + Tetrahydrofolate + Oxygen <=> Sarcosine + 5,10-Methylenetetrahydrofolate + Hydrogen peroxide (R01564, EC 1.5.3.10). Catalysed by dimethylglycine oxidase: MNQ99_15645.
Step 3: Sarcosine => Glycine. Sarcosine + H2O + Oxygen <=> Glycine + Formaldehyde + Hydrogen peroxide (R00610, EC 1.5.3.1). Catalysed by sarcosine oxidase, subunit alpha: MNQ99_15575; sarcosine oxidase, subunit beta: MNQ99_15585; sarcosine oxidase, subunit delta: MNQ99_15580; sarcosine oxidase, subunit gamma: MNQ99_15570. Alternatively: Sarcosine + Tetrahydrofolate + Oxygen <=> Glycine + 5,10-Methylenetetrahydrofolate + Hydrogen peroxide (R12967, EC 1.5.3.24). Catalysed by sarcosine oxidase, subunit alpha: MNQ99_15575; sarcosine oxidase, subunit beta: MNQ99_15585; sarcosine oxidase, subunit delta: MNQ99_15580; sarcosine oxidase, subunit gamma: MNQ99_15570.
Step 4: Glycine <=> L-Serine. 5,10-Methylenetetrahydrofolate + Glycine + H2O <=> Tetrahydrofolate + L-Serine (R00945, EC 2.1.2.1). Catalysed by glycine hydroxymethyltransferase: MNQ99_14230, MNQ99_15590.
Step 5: L-Serine => Pyruvate. L-Serine <=> Pyruvate + Ammonia (R00220, EC 4.3.1.17, 4.3.1.19). Catalysed by L-serine dehydratase: MNQ99_03475, MNQ99_15565; threonine dehydratase: ilvA (MNQ99_13920).

## Further reactions
  L-Serine + L-Homocysteine => L-Cystathionine. L-Serine + L-Homocysteine <=> L-Cystathionine + H2O (R01290, EC 4.2.1.22). Catalysed by cystathionine beta-synthase: MNQ99_04855.
  Ectoine => 5-Hydroxyectoine. Ectoine + 2-Oxoglutarate + Oxygen <=> 5-Hydroxyectoine + Succinate + CO2 (R08050, EC 1.14.11.55). Catalysed by ectoine hydroxylase: thpD (MNQ99_00395).
  L-Threonine <=> Glycine. L-Threonine <=> Glycine + Acetaldehyde (R00751, EC 4.1.2.48). Catalysed by threonine aldolase: MNQ99_11505.
  Glycine <=> L-2-Amino-3-oxobutanoic acid. Acetyl-CoA + Glycine <=> CoA + L-2-Amino-3-oxobutanoic acid (R00371, EC 2.3.1.29). Catalysed by glycine C-acetyltransferase: MNQ99_13145.
  Aminoacetone => Methylglyoxal. Aminoacetone + H2O + Oxygen <=> Methylglyoxal + Ammonia + Hydrogen peroxide (R02529, EC 1.4.3.21). Catalysed by primary-amine oxidase: MNQ99_07905.
  Creatine => Sarcosine. Creatine + H2O <=> Sarcosine + Urea (R01566, EC 3.5.3.3). Catalysed by creatinase: MNQ99_15610.
  Glycine <=> L-Allothreonine. L-Allothreonine <=> Glycine + Acetaldehyde (R06171, EC 4.1.2.48). Catalysed by threonine aldolase: MNQ99_11505.
  L-Threonine => 2-Oxobutanoate. L-Threonine <=> 2-Oxobutanoate + Ammonia (R00996, EC 4.3.1.19). Catalysed by threonine dehydratase: ilvA.
  L-Threonine => L-2-Amino-3-oxobutanoic acid. L-Threonine + NAD+ <=> L-2-Amino-3-oxobutanoic acid + NADH + H+ (R01465, EC 1.1.1.103). Catalysed by threonine 3-dehydrogenase: tdh (MNQ99_13150).
  L-Serine => L-Cysteine. L-Serine + Hydrogen sulfide <=> L-Cysteine + H2O (R00891, EC 4.2.1.22). Catalysed by cystathionine beta-synthase: MNQ99_04855.
  L-Serine => L-Tryptophan. L-Serine + Indoleglycerol phosphate <=> L-Tryptophan + D-Glyceraldehyde 3-phosphate + H2O (R02722, EC 4.2.1.20). Catalysed by tryptophan synthase alpha chain: trpA (MNQ99_11315); tryptophan synthase beta chain: trpB (MNQ99_11320).
  D-Glycerate => 2-Phospho-D-glycerate. D-Glycerate + ATP <=> 2-Phospho-D-glycerate + ADP (R08572, EC 2.7.1.165). Catalysed by glycerate 2-kinase: MNQ99_00700.
  2-Phospho-D-glycerate <=> 3-Phospho-D-glycerate (R01518, EC 5.4.2.11). Catalysed by 2,3-bisphosphoglycerate-dependent phosphoglycerate mutase: MNQ99_16095.

## Compounds on the reference map, across all species
CO2; Ammonia; Pyruvate; Glycine; Glyoxylate; L-Aspartate; L-Serine; L-Tryptophan; L-Cysteine; Tetrahydrofolate; 2-Oxobutanoate; Choline; 5,10-Methylenetetrahydrofolate; Hydroxypyruvate; L-Threonine; 3-Phospho-D-glycerate; Sarcosine; D-Glycerate; L-Homoserine; Creatine; 5-Aminolevulinate; L-Aspartate 4-semialdehyde; Methylglyoxal; Betaine aldehyde; Guanidinoacetate; 2-Phospho-D-glycerate; Betaine; D-Serine; 1,3-Diaminopropane; O-Phospho-L-serine; N,N-Dimethylglycine; O-Phospho-L-homoserine; [Protein]-S8-aminomethyldihydrolipoyllysine; Aminoacetone; Lipoylprotein; L-Cystathionine; Phosphatidylserine; Dihydrolipoylprotein; 4-Phospho-L-aspartate; (R)-1-Aminopropan-2-ol; 3-Phosphonooxypyruvate; L-2,4-Diaminobutanoate; L-2-Amino-3-oxobutanoic acid; L-Allothreonine; Ectoine; N(gamma)-Acetyldiaminobutyrate; 5-Hydroxyectoine; N(alpha)-Acetyl-L-2,4-diaminobutyrate

## Modules complete in this genome
  Serine biosynthesis, glycerate-3P => serine (M00020)
  Ectoine biosynthesis, aspartate => ectoine (M00033)
  Threonine biosynthesis, aspartate => homoserine => threonine (M00018)
  Betaine biosynthesis, choline => betaine (M00555)
  Glycine cleavage system (M00621)

## Related pathways
  Glycolysis / Gluconeogenesis; Citrate cycle (TCA cycle); Purine metabolism; Alanine, aspartate and glutamate metabolism; Cysteine and methionine metabolism; Valine, leucine and isoleucine biosynthesis; Lysine biosynthesis; Arginine and proline metabolism; Cyanoamino acid metabolism; D-Amino acid metabolism; Glycerophospholipid metabolism; Sphingolipid metabolism; Pyruvate metabolism; Glyoxylate and dicarboxylate metabolism; Propanoate metabolism; Methane metabolism; Porphyrin metabolism; Sulfur metabolism
